One subsystem of BIOMASS (hanpo-GEM), a genome-scale metabolic model of Ogataea polymorpha: 24 reactions and 22 genes.

1. acetyl-CoA C-acetyltransferase, EC 2.3.1.9
   2 acetyl-CoA ⇌ acetoacetyl-CoA + CoA  (cytoplasm)
   Genes: Hanpo2_16634
   Note: Included by getModelFromHomology

2. acetyl-CoA C-acetyltransferase, EC 2.3.1.9
   2 acetyl-CoA ⇌ acetoacetyl-CoA + CoA  (mitochondrion)
   Genes: Hanpo2_16634
   Note: Included by getModelFromHomology

3. aldehyde dehydrogenase (acetylaldehyde, NAD), EC 1.2.1.5
   acetaldehyde + H2O + NAD → acetate + 2 H+ + NADH  (mitochondrion)
   Genes: Hanpo2_16764 or Hanpo2_50694 or Hanpo2_92047 or Hanpo2_92307 or Hanpo2_94101
   Note: Included by getModelFromHomology

4. aldehyde dehydrogenase (acetylaldehyde, NADP), EC 1.2.1.5
   acetaldehyde + H2O + NADP(+) → acetate + 2 H+ + NADPH  (mitochondrion)
   Genes: Hanpo2_16609 or Hanpo2_16656 or Hanpo2_16764 or Hanpo2_50694 or Hanpo2_92047 or Hanpo2_92307 or Hanpo2_94101 or Hanpo2_16764 or Hanpo2_50694 or Hanpo2_92047 or Hanpo2_92307 or Hanpo2_94101
   Note: Included by getModelFromHomology

5. aldehyde dehydrogenase (indole-3-acetaldehyde, NAD), EC 1.2.1.5
   H2O + indol-3-ylacetaldehyde + NAD → 2 H+ + indole-3-acetate + NADH  (mitochondrion)
   Genes: Hanpo2_16764 or Hanpo2_50694 or Hanpo2_92047 or Hanpo2_92307 or Hanpo2_94101
   Note: Included by getModelFromHomology

6. aldehyde dehydrogenase (indole-3-acetaldehyde, NADP), EC 1.2.1.5
   H2O + indol-3-ylacetaldehyde + NADP(+) → 2 H+ + indole-3-acetate + NADPH  (mitochondrion)
   Genes: Hanpo2_16609 or Hanpo2_16656 or Hanpo2_16764 or Hanpo2_50694 or Hanpo2_92047 or Hanpo2_92307 or Hanpo2_94101 or Hanpo2_16764 or Hanpo2_50694 or Hanpo2_92047 or Hanpo2_92307 or Hanpo2_94101
   Note: Included by getModelFromHomology

7. Aminobutyraldehyde dehydrogenase, EC 1.2.1.5
   4-aminobutanal + H2O + NAD → gamma-aminobutyrate + 2 H+ + NADH  (mitochondrion)
   Genes: Hanpo2_16764 or Hanpo2_50694 or Hanpo2_92047 or Hanpo2_92307 or Hanpo2_94101
   Note: Included by getModelFromHomology

8. catalase, EC 1.11.1.6
   2 hydrogen peroxide → 2 H2O + oxygen  (cytoplasm)
   Genes: Hanpo2_95533
   Note: Included by getModelFromHomology

9. catalase, EC 1.11.1.6
   2 hydrogen peroxide → 2 H2O + oxygen  (peroxisome)
   Genes: Hanpo2_95533
   Note: Included by getModelFromHomology

10. kynureninase, EC 3.7.1.3
   H2O + L-kynurenine → anthranilate + H+ + L-alanine  (cytoplasm)
   Genes: Hanpo2_15342 or Hanpo2_15967
   Note: Included by getModelFromHomology

11. kynurenine aminotransferase, EC 2.6.1.7
   L-kynurenine + pyruvate ⇌ L-alanine + kynurenic acid  (cytoplasm)
   Genes: Hanpo2_100208
   Note: Included by getModelFromHomology

12. kynurenine 3-monooxygenase, EC 1.14.13.9
   H+ + L-kynurenine + NADPH + oxygen → 3-hydroxy-L-kynurenine + H2O + NADP(+)  (cytoplasm)
   Genes: Hanpo2_75001
   Note: Included by getModelFromHomology

13. 3-hydroxy-L-kynurenine hydrolase, EC 3.7.1.3
   3-hydroxy-L-kynurenine + H2O → 3-hydroxyanthranilate + L-alanine  (cytoplasm)
   Genes: Hanpo2_15342 or Hanpo2_15967
   Note: Included by getModelFromHomology

14. 3-hydroxyanthranilate 3,4-dioxygenase, EC 1.13.11.6
   3-hydroxyanthranilate + oxygen → 2-amino-3-carboxymuconate-6-semialdehyde + H+  (cytoplasm)
   Genes: Hanpo2_84229
   Note: Included by getModelFromHomology

15. aldehyde dehydrogenase (acetaldehyde, NADP), EC 1.2.1.4
   acetaldehyde + H2O + NADP(+) → acetate + 2 H+ + NADPH  (cytoplasm)
   Genes: Hanpo2_16609 or Hanpo2_16764 or Hanpo2_50694 or Hanpo2_92047 or Hanpo2_92307 or Hanpo2_94101
   Note: Included by getModelFromHomology

16. aldehyde dehydrogenase (indole-3-acetaldehyde, NADP), EC 1.2.1.4
   H2O + indol-3-ylacetaldehyde + NADP(+) → 2 H+ + indole-3-acetate + NADPH  (cytoplasm)
   Genes: Hanpo2_16609 or Hanpo2_16764 or Hanpo2_50694 or Hanpo2_92047 or Hanpo2_92307 or Hanpo2_94101
   Note: Included by getModelFromHomology

17. L-tryptophan:oxygen 2,3-oxidoreductase (decyclizing), EC 1.13.11.52
   L-tryptophan + oxygen → N-formyl-L-kynurenine  (cytoplasm)
   Genes: Hanpo2_16660
   Note: Included by getModelFromHomology

18. 2-aminoadipate transaminase, EC 2.6.1.39, 2.6.1.57, 2.6.1.7
   2-oxoadipic acid + L-glutamate ⇌ 2-oxoglutarate + L-2-aminoadipate  (cytoplasm)
   Genes: Hanpo2_15646 or Hanpo2_81781 or Hanpo2_17449 or Hanpo2_98096 or Hanpo2_100208
   Note: Included by getModelFromHomology

19. phenylalanine transaminase, EC 2.6.1.39, 2.6.1.57
   2-oxoglutarate + L-phenylalanine ⇌ keto-phenylpyruvate + L-glutamate  (cytoplasm)
   Genes: Hanpo2_17449 or Hanpo2_98096
   Note: Included by getModelFromHomology

20. tyrosine transaminase, EC 2.6.1.39, 2.6.1.57
   3-(4-hydroxyphenyl)pyruvate + L-glutamate ⇌ 2-oxoglutarate + L-tyrosine  (cytoplasm)
   Genes: Hanpo2_17449 or Hanpo2_98096
   Note: Included by getModelFromHomology

21. tryptophan transaminase, EC 2.6.1.39, 2.6.1.57
   2-oxoglutarate + L-tryptophan → indole-3-pyruvate + L-glutamate  (cytoplasm)
   Genes: Hanpo2_17449 or Hanpo2_98096
   Note: Included by getModelFromHomology

22. glycine-cleavage complex (lipoamide), EC 1.2.4.2, 1.4.4.2, 1.8.1.4, 2.1.2.10, 2.3.1.61
   dihydrolipoamide + NAD → H+ + lipoamide + NADH  (mitochondrion)
   Genes: Hanpo2_17478 and Hanpo2_91309 and Hanpo2_17421
   Note: Included by getModelFromHomology

23. oxoglutarate dehydrogenase (lipoamide), EC 1.2.4.2, 1.8.1.4, 2.3.1.61
   2-oxoglutarate + H+ + lipoamide → CO2 + S(8)-succinyldihydrolipoamide  (mitochondrion)
   Genes: Hanpo2_17478 and Hanpo2_91309 and Hanpo2_17421
   Note: Included by getModelFromHomology

24. oxoglutarate dehydrogenase (dihydrolipoamide S-succinyltransferase), EC 1.2.4.2, 1.8.1.4, 2.3.1.61
   CoA + S(8)-succinyldihydrolipoamide → dihydrolipoamide + succinyl-CoA  (mitochondrion)
   Genes: Hanpo2_17478 and Hanpo2_91309 and Hanpo2_17421
   Note: Included by getModelFromHomology

Genes: Hanpo2_15646, Hanpo2_81781, Hanpo2_17449, Hanpo2_98096, Hanpo2_100208, Hanpo2_15342, Hanpo2_15967, Hanpo2_84229, Hanpo2_16634, Hanpo2_16609, Hanpo2_16764, Hanpo2_50694, Hanpo2_92047, Hanpo2_92307, Hanpo2_94101, Hanpo2_16656, Hanpo2_95533, Hanpo2_17478, Hanpo2_91309, Hanpo2_17421, Hanpo2_75001, Hanpo2_16660

Subsystem: Tryptophan metabolism